Pathway: Biotin metabolism - Turicibacter sp. H121
KEGG pathway tur00780
Organism: Turicibacter sp. H121 (Prokaryotes > Bacteria > other Bacillota > Turicibacter)
The steps and any description are KEGG's general ones. This genome's genes are matched to them by orthology.
Class: Metabolism > Metabolism of cofactors and vitamins

[Pimeloyl-ACP biosynthesis, BioC-BioH pathway, malonyl-ACP => pimeloyl-ACP (module M00572, partly present)]
1. Malonyl-[acyl-carrier protein] => Malonyl-[acp] methyl ester. Reaction R09543. No gene is listed for this step.
2. Malonyl-[acp] methyl ester => 3-Ketoglutaryl-[acp] methyl ester. Malonyl-[acp] methyl ester + Malonyl-[acyl-carrier protein] <=> 3-Ketoglutaryl-[acp] methyl ester + CO2 + Acyl-carrier protein (R10115, EC 2.3.1.179). Catalysed by 3-oxoacyl-[acyl-carrier-protein] synthase II: AT726_07345.
3. 3-Ketoglutaryl-[acp] methyl ester => 3-Hydroxyglutaryl-[acp] methyl ester. 3-Ketoglutaryl-[acp] methyl ester + NADPH + H+ <=> 3-Hydroxyglutaryl-[acp] methyl ester + NADP+ (R10116, EC 1.1.1.100). Catalysed by 3-oxoacyl-[acyl-carrier protein] reductase: AT726_07340, AT726_02895.
4. 3-Hydroxyglutaryl-[acp] methyl ester => Enoylglutaryl-[acp] methyl ester. 3-Hydroxyglutaryl-[acp] methyl ester <=> Enoylglutaryl-[acp] methyl ester + H2O (R10117, EC 4.2.1.59). Catalysed by 3-hydroxyacyl-[acyl-carrier-protein] dehydratase: AT726_07350.
5. Enoylglutaryl-[acp] methyl ester => Glutaryl-[acp] methyl ester. Reaction R10118. No gene is listed for this step.
6. Glutaryl-[acp] methyl ester => 3-Ketopimeloyl-[acp] methyl ester. Glutaryl-[acp] methyl ester + Malonyl-[acyl-carrier protein] <=> 3-Ketopimeloyl-[acp] methyl ester + CO2 + Acyl-carrier protein (R10119, EC 2.3.1.179). Catalysed by 3-oxoacyl-[acyl-carrier-protein] synthase II: AT726_07345.
7. 3-Ketopimeloyl-[acp] methyl ester => 3-Hydroxypimeloyl-[acp] methyl ester. 3-Ketopimeloyl-[acp] methyl ester + NADPH + H+ <=> 3-Hydroxypimeloyl-[acp] methyl ester + NADP+ (R10120, EC 1.1.1.100). Catalysed by 3-oxoacyl-[acyl-carrier protein] reductase: AT726_07340, AT726_02895.
8. 3-Hydroxypimeloyl-[acp] methyl ester => Enoylpimeloyl-[acp] methyl ester. 3-Hydroxypimeloyl-[acp] methyl ester <=> Enoylpimeloyl-[acp] methyl ester + H2O (R10121, EC 4.2.1.59). Catalysed by 3-hydroxyacyl-[acyl-carrier-protein] dehydratase: AT726_07350.
9. Enoylpimeloyl-[acp] methyl ester => Pimeloyl-[acyl-carrier protein] methyl ester. Reaction R10122. No gene is listed for this step.
10. Pimeloyl-[acyl-carrier protein] methyl ester => Pimeloyl-[acyl-carrier protein]. Reaction R09725. No gene is listed for this step.

[Further reactions]
- Biotin => Biotinyl-5'-AMP. ATP + Biotin <=> Diphosphate + Biotinyl-5'-AMP (R01074, EC 6.3.4.15). Catalysed by BirA family transcriptional regulator, biotin operon repressor / biotin---[acetyl-CoA-carboxylase] ligase: AT726_10975.
- Biotinyl-5'-AMP => Holo-[carboxylase]. Biotinyl-5'-AMP + Apo-[carboxylase] <=> AMP + Holo-[carboxylase] (R05145, EC 6.3.4.15). Catalysed by BirA family transcriptional regulator, biotin operon repressor / biotin---[acetyl-CoA-carboxylase] ligase: AT726_10975.
